EMBL GEMs Syntrophothermus lipocalidus DSM 12680: Amino acids and related molecules
Organism: Syntrophothermus lipocalidus DSM 12680
7 reactions and 6 genes.
The model file names no subsystems; reactions are grouped by the subsystem or pathway that their identifiers have in BiGG, VMH, KEGG or MetaCyc, so a group may be only a fragment of its pathway.

reaction | equation | compartment | EC | gene rule | PMID
Dihydroxy acid dehydratase  2 3 dihydroxy 3 methylpentanoate | (R)-2,3-Dihydroxy-3-methylpentanoate -> H2O + R 2 Oxo 3 methylpentanoate | cytosol | - | WP_013176307.1 | -
Isoleucine dehydrogenase | H2O + L-Isoleucine + NAD+ <-> H+ + NADH + Ammonium + R 2 Oxo 3 methylpentanoate | cytosol | 1.4.1.20, 1.4.1.9 | - | -
Histidinol phosphate transaminase | L-Glutamate + 3-(Imidazol-4-yl)-2-oxopropyl phosphate -> 2-Oxoglutarate + H+ + L-Histidinol phosphate | cytosol | 2.6.1.9 | WP_013175545.1 | -
Ornithine transacetylase | N2-Acetyl-L-ornithine + L-Glutamate <-> N-Acetyl-L-glutamate + L Ornithine | cytosol | 2.3.1.35 | WP_013176321.1 | -
Ornithine carbamoyltransferase | Carbamoyl phosphate + L Ornithine <-> L-Citrulline + H+ + Phosphate | cytosol | 2.1.3.3 | WP_013176318.1 | -
Phosphoribosyl AMP cyclohydrolase | H+ + H2O + 1-(5-Phosphoribosyl)-AMP -> 1-(5-Phosphoribosyl)-5-[(5-phosphoribosylamino)methylideneamino]imidazole-4-carboxamide | cytosol | 3.5.4.19 | WP_013174803.1 | -
2 keto 4 methylthiobutyrate transamination | L-Aspartate + 2-keto-4-methylthiobutyrate -> L-Methionine + Oxaloacetate | cytosol | - | WP_041433398.1 | -

Genes: WP_013176307.1, WP_013175545.1, WP_013176318.1, WP_013176321.1, WP_013174803.1, WP_041433398.1